One subsystem of Path2Models BMID000000142187, a genome-scale metabolic model of Clavibacter michiganensis subsp. nebraskensis NCPPB 2581: 8 reactions and 9 genes.
The model assigns no subsystems; reactions are grouped by the KEGG pathway of their KEGG reaction, so a group may be only a fragment of its pathway. Arrows are two-way because the pipeline did not curate directions.

1. ATP:D-glucose 6-phosphotransferase, EC 2.7.1.1, 2.7.1.2
   H(+) + beta-D-glucose 6-phosphate(2-) + ADP <-> ATP + D-glucopyranose  (intracellular)
   Genes: CMN_RS09185 [CMN_01854] or CMN_RS10425 [CMN_02105]

2. 1D-myo-Inositol 3-phosphate phosphohydrolase, EC 3.1.3.25
   H2O + 1D-myo-inositol 3-phosphate(2-) <-> myo-inositol + phosphate  (intracellular)
   Genes: CMN_RS13620 [CMN_02759]

3. myo-Inositol:NAD+ 2-oxidoreductase, EC 1.1.1.18
   H(+) + NADH(2-) + 2,4,6/3,5-pentahydroxycyclohexanone <-> myo-inositol + NAD(+)  (intracellular)
   Genes: iolG [CMN_00749]

4. dTDP-6-deoxy-L-talose:NADP+ 4-oxidoreductase, EC 1.1.1.133, 1.1.1.134
   H(+) + dTDP-4-dehydro-6-deoxy-L-mannose(2-) + NADPH <-> NADP(+) + dTDP-6-deoxy-beta-L-mannose  (intracellular)
   Genes: rfbD [CMN_00972]

5. dTDP-4-dehydro-6-deoxy-D-glucose 3,5-epimerase, EC 5.1.3.13
   dTDP-4-dehydro-6-deoxy-L-mannose(2-) <-> dTDP-4-dehydro-6-deoxy-alpha-D-glucose  (intracellular)
   Genes: CMN_RS04760 [CMN_00975]

6. dTDPglucose 4,6-hydro-lyase, EC 4.2.1.46
   H2O + dTDP-4-dehydro-6-deoxy-alpha-D-glucose <-> dTDP-alpha-D-glucose  (intracellular)
   Genes: rfbB [CMN_00973]

7. dTTP:alpha-D-glucose-1-phosphate thymidylyltransferase, EC 2.7.7.24, 2.7.7.33
   H(+) + diphosphate(3-) + dTDP-alpha-D-glucose <-> H(+) + dTTP(3-) + alpha-D-glucose 1-phosphate(2-)  (intracellular)
   Genes: rfbA [CMN_00976]

8. alpha-D-Glucose 1-phosphate 1,6-phosphomutase, EC 5.4.2.2, 5.4.2.5
   beta-D-glucose 6-phosphate(2-) <-> alpha-D-glucose 1-phosphate(2-)  (intracellular)
   Genes: pgm [CMN_00468]

Subsystem: Streptomycin biosynthesis